Carbon fixation in photosynthetic organisms - Salinimonas marina
KEGG pathway smaa00710
Organism: Salinimonas marina (Prokaryotes > Bacteria > other Gammaproteobacteria > Salinimonas)
Derived from the reference map by orthology, which does not show that the pathway is active here.
Only part of this genome's gene assignments is listed here.
Class: Metabolism > Energy metabolism

## CAM (Crassulacean acid metabolism), dark (module M00168, complete in this genome)
(1) Phosphoenolpyruvate + CO2 => Oxaloacetate. Orthophosphate + Oxaloacetate <=> H2O + Phosphoenolpyruvate + CO2 (R00345, EC 4.1.1.31). Catalysed by phosphoenolpyruvate carboxylase: ppc (IT774_02165).
(2) Oxaloacetate => (S)-Malate. (S)-Malate + NAD+ <=> Oxaloacetate + NADH + H+ (R00342, EC 1.1.1.37). Catalysed by malate dehydrogenase: mdh (IT774_02150).

## Reductive pentose phosphate cycle (Calvin cycle) (module M00165, partly present)
(1) CO2 + D-Ribulose 1,5-bisphosphate => 3-Phospho-D-glycerate. Reaction R00024.
(2) 3-Phospho-D-glycerate => 3-Phospho-D-glyceroyl phosphate. ATP + 3-Phospho-D-glycerate <=> ADP + 3-Phospho-D-glyceroyl phosphate (R01512, EC 2.7.2.3). Catalysed by phosphoglycerate kinase: IT774_13405.
(3) 3-Phospho-D-glyceroyl phosphate => D-Glyceraldehyde 3-phosphate. D-Glyceraldehyde 3-phosphate + Orthophosphate + NAD+ <=> 3-Phospho-D-glyceroyl phosphate + NADH + H+ (R01061, EC 1.2.1.12). Catalysed by glyceraldehyde 3-phosphate dehydrogenase (phosphorylating): gap (IT774_07000), IT774_07030.
(4) D-Glyceraldehyde 3-phosphate <=> Glycerone phosphate (R01015, EC 5.3.1.1). Catalysed by triosephosphate isomerase (TIM): IT774_08895.
(5) D-Glyceraldehyde 3-phosphate + Glycerone phosphate => D-Fructose 1,6-bisphosphate. D-Fructose 1,6-bisphosphate <=> Glycerone phosphate + D-Glyceraldehyde 3-phosphate (R01068, EC 4.1.2.13). Catalysed by fructose-bisphosphate aldolase, class I: IT774_13400.
(6) D-Fructose 1,6-bisphosphate => D-Fructose 6-phosphate. Reaction R00762.
(7) D-Fructose 6-phosphate + D-Glyceraldehyde 3-phosphate <=> D-Erythrose 4-phosphate + D-Xylulose 5-phosphate (R01067, EC 2.2.1.1). Catalysed by transketolase: tkt (IT774_13415).
(8) D-Erythrose 4-phosphate + Glycerone phosphate => Sedoheptulose 1,7-bisphosphate. Sedoheptulose 1,7-bisphosphate <=> Glycerone phosphate + D-Erythrose 4-phosphate (R01829, EC 4.1.2.13). Catalysed by fructose-bisphosphate aldolase, class I: IT774_13400.
(9) From the product of step 7: D-Erythrose 4-phosphate + D-Fructose 6-phosphate => Sedoheptulose 7-phosphate + D-Glyceraldehyde 3-phosphate. Sedoheptulose 7-phosphate + D-Glyceraldehyde 3-phosphate <=> D-Erythrose 4-phosphate + D-Fructose 6-phosphate (R08575, EC 2.2.1.2). Catalysed by transaldolase: tal (IT774_03380).
(10) From the product of step 8: Sedoheptulose 1,7-bisphosphate => Sedoheptulose 7-phosphate. Reaction R01845.
(11) Sedoheptulose 7-phosphate + D-Glyceraldehyde 3-phosphate <=> D-Ribose 5-phosphate + D-Xylulose 5-phosphate (R01641, EC 2.2.1.1). Catalysed by transketolase: tkt.
(12) D-Ribose 5-phosphate <=> D-Ribulose 5-phosphate (R01056, EC 5.3.1.6). Catalysed by ribose 5-phosphate isomerase A: rpiA (IT774_03730).
(13) From the product of step 11: D-Xylulose 5-phosphate => D-Ribulose 5-phosphate. D-Ribulose 5-phosphate <=> D-Xylulose 5-phosphate (R01529, EC 5.1.3.1). Catalysed by ribulose-phosphate 3-epimerase: rpe (IT774_15240).
(14) D-Ribulose 5-phosphate => D-Ribulose 1,5-bisphosphate. ATP + D-Ribulose 5-phosphate <=> ADP + D-Ribulose 1,5-bisphosphate (R01523, EC 2.7.1.19). Catalysed by phosphoribulokinase: IT774_15950.

## Further reactions
  (S)-Malate <=> Pyruvate + CO2. (S)-Malate + NADP+ <=> Pyruvate + CO2 + NADPH + H+ (R00216, EC 1.1.1.40). Catalysed by malate dehydrogenase (oxaloacetate-decarboxylating)(NADP+): IT774_01520.

## Modules complete in this genome
  CAM (Crassulacean acid metabolism), dark (M00168)
